Organism: Mus musculus (translated from human by orthology)
Evidence: text mining, prediction, high-throughput screens or automatic expansion of pathway diagrams; not curated as such by hand

Text-mined or predicted regulation:
- Transcription factors without a cited paper, each regulates transcription of [this gene product]: Egr1 [PAZAR, DoRothEA confidence D]

Target: Grm6
Identifier: Q5NCH9
Protein name: Metabotropic glutamate receptor 6